AMP biosynthesis via de novo pathway in Rhinopomastus cyanomelas

Class: Purine metabolism. Proteins placed by automatic annotation (unreviewed entries).

Sub-pathway: AMP from IMP
Step 1 of 2: adenylosuccinate synthase (EC 6.3.4.4). Genes: Adss (RHICYA_R01948, A0A7L1N6N3), Adssl1a (RHICYA_R08264, A0A7L1N8Q5)
  IMP + L-aspartate + GTP = N(6)-(1,2-dicarboxyethyl)-AMP + GDP + phosphate + 2 H(+) [RHEA:15753]
Step 2 of 2: adenylosuccinate lyase (EC 4.3.2.2). Genes: Adsl (RHICYA_R01553, A0A7L1NM03)
  (2S)-2-[5-amino-1-(5-phospho-beta-D-ribosyl)imidazole-4-carboxamido]succinate = 5-amino-1-(5-phospho-beta-D-ribosyl)imidazole-4-carboxamide + fumarate [RHEA:23920]
  N(6)-(1,2-dicarboxyethyl)-AMP = fumarate + AMP [RHEA:16853]
